Carbohydrate-active enzymes of one genome, by CAZy family (locus or protein name [GenBank protein]).
Glycoside Hydrolases (GH) in 8 proteins; GlycosylTransferases (GT) in 8 proteins; Carbohydrate Esterases (CE) in 1 proteins; Carbohydrate-Binding Modules (CBM) in 1 proteins

GH23 (1): GHC17_02030 [QFZ90197.1]
GH24 (2): GHC17_04655 [QFZ90953.1]; GHC17_01035 [QFZ90022.1]
GH103 (1): GHC17_01420 [QFZ90084.1]
GHnc (2): GHC17_04945 [QFZ90958.1]; GHC17_05830 [QFZ90848.1]
GT4 (1): GHC17_04320 [QFZ90594.1]
GT19 (1): GHC17_02645 (LpxB) [QFZ90306.1]
GT28 (1): MurG [AAT38530.1]
GT30 (1): GHC17_05300 [QFZ90755.1]
GT51 (2): GHC17_00585 (MtgA) [QFZ90903.1]; GHC17_03515 [QFZ90451.1]
GT84+GH189+GH94 (1): GHC17_05775 [QFZ90968.1]
GT119 (1): GHC17_04160 [QFZ90566.1]
CE11 (1): GHC17_04120 [QFZ90559.1]
CBM50 (1): GHC17_02315 [QFZ90250.1]

Together, these records describe Bartonella bacilliformis KC584.